LPS core biosynthesis in Trabulsiella guamensis ATCC 49490

Class: Bacterial outer membrane biogenesis. Proteins placed by automatic annotation (unreviewed entries).

Member: ADP-glyceromanno-heptose 6-epimerase (EC 5.1.3.20). Genes: rfaD (GTGU_03916, A0A084ZQQ6)
  ADP-D-glycero-beta-D-manno-heptose = ADP-L-glycero-beta-D-manno-heptose [RHEA:17577]
Member: D-glycero-beta-D-manno-heptose 1-phosphate adenylyltransferase (EC 2.7.7.70); D-glycero-beta-D-manno-heptose-7-phosphate kinase (EC 2.7.1.167). Genes: rfaE (GTGU_04173, A0A084ZNX7)
  D-glycero-beta-D-manno-heptose 1-phosphate + ATP + H(+) = ADP-D-glycero-beta-D-manno-heptose + diphosphate [RHEA:27465]
  D-glycero-beta-D-manno-heptose 7-phosphate + ATP = D-glycero-beta-D-manno-heptose 1,7-bisphosphate + ADP + H(+) [RHEA:27473]
Member: D-sedoheptulose-7-phosphate isomerase (EC 5.3.1.28). Genes: gmhA (GTGU_01528, A0A085AD81)
  2 D-sedoheptulose 7-phosphate = D-glycero-alpha-D-manno-heptose 7-phosphate + D-glycero-beta-D-manno-heptose 7-phosphate [RHEA:27489]
Member: lipid IVA 3-deoxy-D-manno-octulosonic acid transferase (EC 2.4.99.12); (Kdo)-lipid IVA 3-deoxy-D-manno-octulosonic acid transferase (EC 2.4.99.13). Genes: waaA (GTGU_03927, A0A084ZQR7)
  lipid IVA (E. coli) + CMP-3-deoxy-beta-D-manno-octulosonate = alpha-Kdo-(2->6)-lipid IVA (E. coli) + CMP + H(+) [RHEA:28066]
  alpha-Kdo-(2->6)-lipid IVA (E. coli) + CMP-3-deoxy-beta-D-manno-octulosonate = alpha-Kdo-(2->4)-alpha-Kdo-(2->6)-lipid IVA (E. coli) + CMP + H(+) [RHEA:28062]
